Organism: Grimontia hollisae CIP 101886. Proteins placed by automatic annotation (unreviewed entries).

Sub-pathway: UDP-N-acetyl-alpha-D-glucosamine from N-acetyl-alpha-D-glucosamine 1-phosphate
Step 1 of 1: UDP-N-acetylglucosamine diphosphorylase (EC 2.7.7.23); glucosamine-1-phosphate N-acetyltransferase (EC 2.3.1.157). Genes: glmU (VHA_000086, D0I2X3)
  N-acetyl-alpha-D-glucosamine 1-phosphate + UTP + H(+) = UDP-N-acetyl-alpha-D-glucosamine + diphosphate [RHEA:13509]
  alpha-D-glucosamine 1-phosphate + acetyl-CoA = N-acetyl-alpha-D-glucosamine 1-phosphate + CoA + H(+) [RHEA:13725]

Pathway: UDP-N-acetyl-alpha-D-glucosamine biosynthesis (nucleotide-sugar biosynthesis) in Grimontia hollisae CIP 101886.
